Path2Models BMID000000141357: Xylene degradation
Organism: Methylovorus sp. (strain MP688)
2 reactions and 3 genes.
The model assigns no subsystems; reactions are grouped by the KEGG pathway of their KEGG reaction, so a group may be only a fragment of its pathway. Arrows are two-way because the pipeline did not curate directions.

- 2-Hydroxy-5-methyl-cis,cis-muconate <=> 5-methyl-2-oxo-3-hexene-1,6-dioate in the intracellular. 2-Hydroxy-5-methyl-cis,cis-muconate 2-Oxo-5-methyl-cis-muconate isomerase (EC 5.3.2.-), encoded by MPQ_1047. KEGG R05389.
- H(+) + NADH(2-) + acetyl-CoA(4-) <=> CoA + acetaldehyde + NAD(+) in the intracellular. acetaldehyde:NAD+ oxidoreductase (CoA-acetylating) (EC 1.2.1.10), encoded by MetaCyc_GHJT_131_MONOMER or MetaCyc_GHJT_1244_MONOMER. KEGG R00228.